Organism: Wigglesworthia glossinidia endosymbiont of Glossina morsitans morsitans (Yale colony). Proteins placed by automatic annotation (unreviewed entries).

Sub-pathway: L-homoserine from L-aspartate
Step 1 of 3: aspartate kinase (EC 2.7.2.4); homoserine dehydrogenase (EC 1.1.1.3). Genes: thrA (WIGMOR_0153, H6Q4E4)
  L-aspartate + ATP = 4-phospho-L-aspartate + ADP [RHEA:23776]
  L-homoserine + NAD(+) = L-aspartate 4-semialdehyde + NADH + H(+) [RHEA:15757]
  L-homoserine + NADP(+) = L-aspartate 4-semialdehyde + NADPH + H(+) [RHEA:15761]
Step 2 of 3: aspartate-semialdehyde dehydrogenase (EC 1.2.1.11). Genes: asd (WIGMOR_0317, H6Q5V8)
  L-aspartate 4-semialdehyde + phosphate + NADP(+) = 4-phospho-L-aspartate + NADPH + H(+) [RHEA:24284]

Pathway: L-methionine biosynthesis via de novo pathway (amino-acid biosynthesis) in Wigglesworthia glossinidia endosymbiont of Glossina morsitans morsitans (Yale colony).
